GMP biosynthesis via salvage pathway in Mesorhizobium sanjuanii

Class: Purine metabolism. Proteins placed by automatic annotation (unreviewed entries).

Sub-pathway: GMP from guanine
Step 1 of 1: hypoxanthine phosphoribosyltransferase (EC 2.4.2.8); xanthine phosphoribosyltransferase (EC 2.4.2.22). Genes: gpt (CN311_18790, A0A2A6FC70)
  IMP + diphosphate = hypoxanthine + 5-phospho-alpha-D-ribose 1-diphosphate [RHEA:17973]
  GMP + diphosphate = guanine + 5-phospho-alpha-D-ribose 1-diphosphate [RHEA:25424]
  XMP + diphosphate = xanthine + 5-phospho-alpha-D-ribose 1-diphosphate [RHEA:10800]
